Chlorocyclohexane and chlorobenzene degradation - Phyllobacterium zundukense
KEGG pathway pht00361
Organism: Phyllobacterium zundukense (Prokaryotes > Bacteria > Alphaproteobacteria > Phyllobacterium)
Derived from the reference map by orthology, which does not show that the pathway is active here.
Class: Metabolism > Xenobiotics biodegradation and metabolism

Reactions:
- Chloroacetic acid => Glycolate. Chloroacetic acid + H2O <=> Glycolate + Hydrochloric acid (R05287, EC 3.8.1.2). Catalysed by 2-haloacid dehalogenase: BLM14_20675, BLM14_29340.
- 4-Chlorocatechol => 3-Chloro-cis,cis-muconate. 4-Chlorocatechol + Oxygen <=> 3-Chloro-cis,cis-muconate (R04258, EC 1.13.11.1). Catalysed by catechol 1,2-dioxygenase: BLM14_21540.
- 3-Chloro-cis,cis-muconate => Protoanemonin. 3-Chloro-cis,cis-muconate <=> Protoanemonin + Hydrochloric acid + CO2 (R05390, EC 5.5.1.1). Catalysed by muconate cycloisomerase: BLM14_21550, BLM14_26905, BLM14_27465.
- 4-Chlorocatechol => 5-Chloro-2-hydroxymuconic semialdehyde. 4-Chlorocatechol + Oxygen <=> 5-Chloro-2-hydroxymuconic semialdehyde (R05406, EC 1.13.11.2). Catalysed by catechol 2,3-dioxygenase: BLM14_06620.
- Tetrachlorocatechol => Tetrachloro-cis,cis-muconate. Tetrachlorocatechol + Oxygen <=> Tetrachloro-cis,cis-muconate (R09134, EC 1.13.11.1). Catalysed by catechol 1,2-dioxygenase: BLM14_21540.
